Organism: Anabas testudineus. Proteins placed by automatic annotation (unreviewed entries).

Sub-pathway: myo-inositol from D-glucose 6-phosphate
Step 1 of 2: inositol-3-phosphate synthase (EC 5.5.1.4). Genes: ISYNA1 (A0A3Q1I4B6)
  D-glucose 6-phosphate = 1D-myo-inositol 3-phosphate [RHEA:10716]
Step 2 of 2: inositol-phosphate phosphatase (EC 3.1.3.25). Genes: IMPA1 (A0A3Q1JSN6)
  a myo-inositol phosphate + H2O = myo-inositol + phosphate [RHEA:24056]
Step 2 of 2: inositol-phosphate phosphatase (EC 3.1.3.25); D-galactose 1-phosphate phosphatase (EC 3.1.3.94). Genes: IMPA1 (A0A7N6APH1)
  a myo-inositol phosphate + H2O = myo-inositol + phosphate [RHEA:24056]
  1D-myo-inositol 4-phosphate + H2O = myo-inositol + phosphate [RHEA:30735]
  glycerol 2-phosphate + H2O = glycerol + phosphate [RHEA:13105]
  1D-myo-inositol 6-phosphate + H2O = myo-inositol + phosphate [RHEA:44160]
  alpha-D-glucose 1-phosphate + H2O = D-glucose + phosphate [RHEA:19933]
  adenosine 2'-phosphate + H2O = adenosine + phosphate [RHEA:37343]
  1D-myo-inositol 1-phosphate + H2O = myo-inositol + phosphate [RHEA:27670]
  1D-myo-inositol 3-phosphate + H2O = myo-inositol + phosphate [RHEA:30739]
  1D-myo-inositol 5-phosphate + H2O = myo-inositol + phosphate [RHEA:44156]
  alpha-D-galactose 1-phosphate + H2O = D-galactose + phosphate [RHEA:29315]
  1D-myo-inositol 2-phosphate + H2O = myo-inositol + phosphate [RHEA:44152]
  beta-D-fructose 1-phosphate + H2O = D-fructose + phosphate [RHEA:35603]
  D-glucose 6-phosphate + H2O = D-glucose + phosphate [RHEA:16689]
  scyllo-inositol 1-phosphate + H2O = scyllo-inositol + phosphate [RHEA:82131]
Step 2 of 2: inositol-phosphate phosphatase (EC 3.1.3.25); D-galactose 1-phosphate phosphatase (EC 3.1.3.94). Genes: IMPA1 (A0A3Q1HQ34)
  a myo-inositol phosphate + H2O = myo-inositol + phosphate [RHEA:24056]
  1D-myo-inositol 3-phosphate + H2O = myo-inositol + phosphate [RHEA:30739]
  1D-myo-inositol 5-phosphate + H2O = myo-inositol + phosphate [RHEA:44156]
  alpha-D-galactose 1-phosphate + H2O = D-galactose + phosphate [RHEA:29315]
  glycerol 2-phosphate + H2O = glycerol + phosphate [RHEA:13105]
  1D-myo-inositol 2-phosphate + H2O = myo-inositol + phosphate [RHEA:44152]
  adenosine 2'-phosphate + H2O = adenosine + phosphate [RHEA:37343]
  alpha-D-glucose 1-phosphate + H2O = D-glucose + phosphate [RHEA:19933]
  1D-myo-inositol 4-phosphate + H2O = myo-inositol + phosphate [RHEA:30735]
  1D-myo-inositol 6-phosphate + H2O = myo-inositol + phosphate [RHEA:44160]
  1D-myo-inositol 1-phosphate + H2O = myo-inositol + phosphate [RHEA:27670]
  scyllo-inositol 1-phosphate + H2O = scyllo-inositol + phosphate [RHEA:82131]
  D-glucose 6-phosphate + H2O = D-glucose + phosphate [RHEA:16689]
  beta-D-fructose 1-phosphate + H2O = D-fructose + phosphate [RHEA:35603]

Pathway: myo-inositol biosynthesis (polyol metabolism) in Anabas testudineus.
